# Protein biosynthesis > ribosome biogenesis > large ribosomal subunit (LSU) > LSU processome > pre-60S ribosomal subunit nuclear assembly > assembly factor (SMO4)

Organism: Musa acuminata
Source: MapMan bin assignment (PLAZA 5.0)

Genes assigned to this bin (2):
- Ma03_g25030
- Ma11_g23920

Identifier: 17.1.2.2.1.8
Parent bin: Protein biosynthesis > ribosome biogenesis > large ribosomal subunit (LSU) > LSU processome > pre-60S ribosomal subunit nuclear assembly
